7,8-dihydroneopterin triphosphate biosynthesis in Paenibacillus etheri

Class: Cofactor biosynthesis. Proteins placed by automatic annotation (unreviewed entries).

Sub-pathway: 7,8-dihydroneopterin triphosphate from GTP
Step 1 of 1: GTP cyclohydrolase I (EC 3.5.4.16). Genes: folE (UQ64_02780, A0A0W1APZ2)
  GTP + H2O = 7,8-dihydroneopterin 3'-triphosphate + formate + H(+) [RHEA:17473]
